Tetrahydrofolate biosynthesis in Leptotrichia buccalis C-1013-b

Class: Cofactor biosynthesis. Proteins placed by automatic annotation (unreviewed entries).

Sub-pathway: 2-amino-4-hydroxy-6-hydroxymethyl-7,8-dihydropteridine diphosphate from 7,8-dihydroneopterin triphosphate
Step 3 of 4: dihydroneopterin aldolase (EC 4.1.2.25). Genes: Lebu_1251 (C7NAF9)
  7,8-dihydroneopterin = 6-hydroxymethyl-7,8-dihydropterin + glycolaldehyde [RHEA:10540]

Sub-pathway: 5,6,7,8-tetrahydrofolate from 7,8-dihydrofolate
Step 1 of 1: dihydrofolate reductase (EC 1.5.1.3). Genes: Lebu_0682 (C7N8V9)
  (6S)-5,6,7,8-tetrahydrofolate + NADP(+) = 7,8-dihydrofolate + NADPH + H(+) [RHEA:15009]

Not placed at a step:
Other members. Genes: Lebu_1250 (C7NAF8)
